MapMan bin: Chromatin organisation > post-translational histone modification > histone acetylation > NuA4 histone acetyltransferase complex > module shared with NuA4/SWR1 complexes > component ARP4
Species: Musa acuminata
Database: MapMan bin assignment (PLAZA 5.0)
Identifier: 12.3.1.1.5.1
Parent bin: Chromatin organisation > post-translational histone modification > histone acetylation > NuA4 histone acetyltransferase complex > module shared with NuA4/SWR1 complexes

Genes assigned to this bin (1):
- Ma08_g18590
